UMP biosynthesis via salvage pathway in Orthonyx spaldingii

Class: Pyrimidine metabolism. Proteins placed by automatic annotation (unreviewed entries).

Sub-pathway: UMP from uridine
Step 1 of 1: uridine/cytidine kinase (EC 2.7.1.48). Genes: Uckl1_0 (ORTSPA_R03616, A0A7K8G5I2)
  uridine + ATP = UMP + ADP + H(+) [RHEA:16825]
  cytidine + ATP = CMP + ADP + H(+) [RHEA:24674]
Step 1 of 1: uridine/cytidine kinase (EC 2.7.1.48). Genes: Uck2 (ORTSPA_R00273, A0A7K8G2N5), Uckl1_1 (ORTSPA_R01472, A0A7K8GCC1), Uck1 (ORTSPA_R01877, A0A7K8GKP5)
  cytidine + ATP = CMP + ADP + H(+) [RHEA:24674]
  uridine + ATP = UMP + ADP + H(+) [RHEA:16825]

Sub-pathway: uracil from uridine (phosphorylase route)
Step 1 of 1: uridine phosphorylase (EC 2.4.2.3); pyrimidine-nucleoside phosphorylase (EC 2.4.2.2). Genes: Upp1 (ORTSPA_R02499, A0A7K8G909), Upp2 (ORTSPA_R14061, A0A7K8GA43)
  uridine + phosphate = alpha-D-ribose 1-phosphate + uracil [RHEA:24388]
